A KEGG organism pathway
Organism: Nitrosomonas europaea (Prokaryotes > Bacteria > Betaproteobacteria > Nitrosomonas)
Genes are placed on KEGG's reference pathway by orthology. The organism may not use every step.

## Reaction sequence 1 (genes listed for only part of it)
(1) Sulfur-carrier protein => Adenylyl-[sulfur-carrier protein]. Reaction R07459. No gene is listed for this step.
(2) Adenylyl-[sulfur-carrier protein] => Thiocarboxy-[sulfur-carrier protein]. Reaction R07461. No gene is listed for this step.
(3) New starting compound: Glycine => Iminoglycine. Glycine + Oxygen <=> Iminoglycine + Hydrogen peroxide (R07463, EC 1.4.3.19). Catalysed by glycine oxidase: NE0650.
(4) 1-Deoxy-D-xylulose 5-phosphate + Iminoglycine + Thiocarboxy-[sulfur-carrier protein] => 2-[(2R,5Z)-2-Carboxy-4-methylthiazol-5(2H)-ylidene]ethyl phosphate. 1-Deoxy-D-xylulose 5-phosphate + Iminoglycine + Thiocarboxy-[sulfur-carrier protein] <=> 2-[(2R,5Z)-2-Carboxy-4-methylthiazol-5(2H)-ylidene]ethyl phosphate + Sulfur-carrier protein + 2 H2O (R10247, EC 2.8.1.10). Catalysed by thiazole synthase: thiG (NE0284).
(5) 2-[(2R,5Z)-2-Carboxy-4-methylthiazol-5(2H)-ylidene]ethyl phosphate => 2-(2-Carboxy-4-methylthiazol-5-yl)ethyl phosphate. Reaction R09977. No gene is listed for this step.
(6) New starting compound: Aminoimidazole ribotide => 4-Amino-2-methyl-5-(phosphooxymethyl)pyrimidine. Aminoimidazole ribotide + S-Adenosyl-L-methionine <=> 4-Amino-2-methyl-5-(phosphooxymethyl)pyrimidine + 5'-Deoxyadenosine + L-Methionine + Formate + CO (R03472, EC 4.1.99.17). Catalysed by phosphomethylpyrimidine synthase: thiC (NE0038).
(7) 4-Amino-2-methyl-5-(phosphooxymethyl)pyrimidine => 4-Amino-5-hydroxymethyl-2-methylpyrimidine diphosphate. ATP + 4-Amino-2-methyl-5-(phosphooxymethyl)pyrimidine <=> ADP + 4-Amino-5-hydroxymethyl-2-methylpyrimidine diphosphate (R04509, EC 2.7.4.7). Catalysed by hydroxymethylpyrimidine/phosphomethylpyrimidine kinase: thiD (NE1425).
(8) 4-Amino-5-hydroxymethyl-2-methylpyrimidine diphosphate + 2-(2-Carboxy-4-methylthiazol-5-yl)ethyl phosphate => Thiamin monophosphate. 4-Amino-5-hydroxymethyl-2-methylpyrimidine diphosphate + 2-(2-Carboxy-4-methylthiazol-5-yl)ethyl phosphate <=> Thiamin monophosphate + Diphosphate + CO2 (R10712, EC 2.5.1.3). Catalysed by thiamine-phosphate pyrophosphorylase: NE1424.
(9) Thiamin monophosphate => Thiamin diphosphate. ATP + Thiamin monophosphate <=> ADP + Thiamin diphosphate (R00617, EC 2.7.4.16). Catalysed by thiamine-monophosphate kinase: thiL (NE2559).

## Reaction sequence 2 (genes listed for only part of it)
(1) 5-(2-Hydroxyethyl)-4-methylthiazole => 4-Methyl-5-(2-phosphooxyethyl)thiazole. Reaction R04448. No gene is listed for this step.
(2) New starting compound: 4-Amino-5-hydroxymethyl-2-methylpyrimidine => 4-Amino-2-methyl-5-(phosphooxymethyl)pyrimidine. ATP + 4-Amino-5-hydroxymethyl-2-methylpyrimidine <=> ADP + 4-Amino-2-methyl-5-(phosphooxymethyl)pyrimidine (R03471, EC 2.7.1.49). Catalysed by hydroxymethylpyrimidine/phosphomethylpyrimidine kinase: thiD.
(3) 4-Amino-2-methyl-5-(phosphooxymethyl)pyrimidine => 4-Amino-5-hydroxymethyl-2-methylpyrimidine diphosphate. Reaction R04509 (thiD), as in step 7 of reaction sequence 1.
(4) 4-Amino-5-hydroxymethyl-2-methylpyrimidine diphosphate + 4-Methyl-5-(2-phosphooxyethyl)thiazole => Thiamin monophosphate. 4-Amino-5-hydroxymethyl-2-methylpyrimidine diphosphate + 4-Methyl-5-(2-phosphooxyethyl)thiazole <=> Diphosphate + Thiamin monophosphate (R03223, EC 2.5.1.3). Catalysed by thiamine-phosphate pyrophosphorylase: NE1424.

## Further reactions
  Thiamin monophosphate => Thiamine. Thiamin monophosphate + H2O <=> Thiamine + Orthophosphate (R02135, EC 3.1.3.100). Catalysed by ribosome biogenesis GTPase / thiamine phosphate phosphatase: NE0078.
  Thiamin diphosphate => Thiamin monophosphate. Thiamin diphosphate + H2O <=> Thiamin monophosphate + Orthophosphate (R00615, EC 3.6.1.-). Catalysed by ribosome biogenesis GTPase / thiamine phosphate phosphatase: NE0078.
  Thiamin diphosphate => Thiamin triphosphate. Thiamin diphosphate + ADP <=> Thiamin triphosphate + AMP (R11319, EC 2.7.4.3). Catalysed by adenylate kinase: adk (NE1933).
  D-Glyceraldehyde 3-phosphate + Pyruvate => 1-Deoxy-D-xylulose 5-phosphate. Pyruvate + D-Glyceraldehyde 3-phosphate <=> 1-Deoxy-D-xylulose 5-phosphate + CO2 (R05636, EC 2.2.1.7). Catalysed by 1-deoxy-D-xylulose-5-phosphate synthase: dxs (NE1161).
  [Enzyme]-cysteine + L-Cysteine => [Enzyme]-S-sulfanylcysteine. [Enzyme]-cysteine + L-Cysteine <=> [Enzyme]-S-sulfanylcysteine + L-Alanine (R07460, EC 2.8.1.7). Catalysed by cysteine desulfurase: NE0174.

This pathway is Thiamine metabolism - Nitrosomonas europaea.
KEGG pathway neu00730
Class: Metabolism > Metabolism of cofactors and vitamins
